Gluconeogenesis in Denitrovibrio acetiphilus DSM 12809

Genome GCF_000025725.1 (Deferribacterota); 4 of 6 orthologous groups present.

- PpsA, Phosphoenolpyruvate synthase/pyruvate phosphate dikinase (COG0574; EC 2.7.9.1;EC 2.7.9.2): DACET_RS05020 (WP_041229901.1, 849 aa), DACET_RS10965 (WP_013011442.1, 871 aa), DACET_RS14195 (WP_013012052.1, 874 aa)
  pyruvate + phosphate + ATP = phosphoenolpyruvate + AMP + diphosphate + H(+); pyruvate + ATP + H2O = phosphoenolpyruvate + AMP + phosphate + 2 H(+)
- PckA, Phosphoenolpyruvate carboxykinase, ATP-dependent (COG1866; EC 4.1.1.49): DACET_RS04300 (WP_013010166.1, 529 aa)
  oxaloacetate + ATP = phosphoenolpyruvate + ADP + CO2
- Fbp, Fructose-1,6-bisphosphatase (COG0158; EC 3.1.3.11): DACET_RS07635 (WP_013010805.1, 332 aa)
  beta-D-fructose 1,6-bisphosphate + H2O = beta-D-fructose 6-phosphate + phosphate
- SuhB, Archaeal fructose-1,6-bisphosphatase (COG0483; EC 3.1.3.11): DACET_RS05830 (WP_013010454.1, 255 aa)
  beta-D-fructose 1,6-bisphosphate + H2O = beta-D-fructose 6-phosphate + phosphate
Not found in this genome: PckG (COG1274), FbpC (COG3855)
